L-lysine degradation via saccharopine pathway in Pardalotus punctatus

Class: Amino-acid degradation. Proteins placed by automatic annotation (unreviewed entries).

Sub-pathway: glutaryl-CoA from L-lysine
Step 1 of 6: saccharopine dehydrogenase (NAD(+), L-glutamate-forming) (EC 1.5.1.9); saccharopine dehydrogenase (NADP(+), L-lysine-forming) (EC 1.5.1.8). Genes: Aass (PARPUN_R01656, A0A7L3I4P9)
  L-saccharopine + NAD(+) + H2O = (S)-2-amino-6-oxohexanoate + L-glutamate + NADH + H(+) [RHEA:24520]
  L-saccharopine + NADP(+) + H2O = L-lysine + 2-oxoglutarate + NADPH + H(+) [RHEA:19373]

Not placed at a step:
Other members. Genes: Dlst (PARPUN_R03901, A0A7L3IAD7)
